LPS lipid A biosynthesis in Vibrio albus

Class: Bacterial outer membrane biogenesis. Proteins placed by automatic annotation (unreviewed entries).

Member: UDP-N-acetylglucosamine diphosphorylase (EC 2.7.7.23); glucosamine-1-phosphate N-acetyltransferase (EC 2.3.1.157). Genes: glmU (DI392_18890, A0A2U3B4U0)
  N-acetyl-alpha-D-glucosamine 1-phosphate + UTP + H(+) = UDP-N-acetyl-alpha-D-glucosamine + diphosphate [RHEA:13509]
  alpha-D-glucosamine 1-phosphate + acetyl-CoA = N-acetyl-alpha-D-glucosamine 1-phosphate + CoA + H(+) [RHEA:13725]
Member: UDP-3-O-(3-hydroxymyristoyl)glucosamine N-acyltransferase (EC 2.3.1.191). Genes: lpxD (DI392_04960, A0A2U3BCG6)
  a UDP-3-O-[(3R)-3-hydroxyacyl]-alpha-D-glucosamine + a (3R)-hydroxyacyl-[ACP] = a UDP-2-N,3-O-bis[(3R)-3-hydroxyacyl]-alpha-D-glucosamine + holo-[ACP] + H(+) [RHEA:53836]
Member: lipid-A-disaccharide synthase (EC 2.4.1.182). Genes: lpxB (DI392_04945, A0A2U3BCD5)
  a lipid X + a UDP-2-N,3-O-bis[(3R)-3-hydroxyacyl]-alpha-D-glucosamine = a lipid A disaccharide + UDP + H(+) [RHEA:67828]
